MapMan bin: Protein modification > phosphorylation > TKL protein kinase superfamily > RLCK-VIII receptor-like protein kinase families
Species: Lotus japonicus
Database: MapMan bin assignment (PLAZA 5.0)
Identifier: 18.4.1.38
Parent bin: Protein modification > phosphorylation > TKL protein kinase superfamily
Child terms with annotated genes: Protein modification > phosphorylation > TKL protein kinase superfamily > RLCK-VIII receptor-like protein kinase families > receptor-like protein kinase (RLCK-VIII) (5); Protein modification > phosphorylation > TKL protein kinase superfamily > RLCK-VIII receptor-like protein kinase families > receptor-like protein kinase (RLCK-VIII-sis) (2)

Protein modification > phosphorylation > TKL protein kinase superfamily > RLCK-VIII receptor-like protein kinase families > receptor-like protein kinase (RLCK-VIII) (5):
- Lj5g0007259
- Lj1g0005481
- Lj4g0020755
- Lj5g0004575
- Lj1g0003375

Protein modification > phosphorylation > TKL protein kinase superfamily > RLCK-VIII receptor-like protein kinase families > receptor-like protein kinase (RLCK-VIII-sis) (2):
Lj3g0027655, Lj3g0016965
